FoxO signaling pathway - Plectropomus leopardus (leopard coralgrouper)
KEGG pathway plep04068
Organism: Plectropomus leopardus (leopard coralgrouper) (Eukaryotes > Animals > Fishes > other Teleostei)
The steps and any description are KEGG's general ones. This genome's genes are matched to them by orthology.
Class: Environmental Information Processing > Signal transduction

Interactions and regulation (reference wiring, genes placed by orthology)
- Key: -> activation, -| inhibition, => induced expression, =| repressed expression, --- binding, -+- dissociation, ..> indirect effect, -/- lost interaction, ... state change.
- tgfb1a group (tgfb1a, tgfb2, tgfb5, tgfb3, 121955433 [TGFB3]) -> tgfbr1b group (tgfbr1b, tgfbr2l, tgfbr2a, 121945114 [TGFBR2])
- tgfbr1b group -> smad3a/smad3b/121964791 [SMAD3]
- ADP -> stk11
- stk11 -> prkaa2 group (prkaa2, prkaa1, prkab1b, prkab2, prkab1a, prkag3b, prkag2b, prkag1, prkag3a); foxo1a group (foxo1a, foxo3a, foxo3b, foxo6b, foxo4, 121952132 [FOXO1], 121946167 [FOXO6]) (phosphorylation)
- prkaa2 group -> foxo1a group (phosphorylation)
- AMP -> stk11
- smad10a group (smad10a, smad4a, 121939292 [SMAD4], 121944631 [SMAD4]) -> smad3a/smad3b/121964791 [SMAD3]
- mapk9 group (mapk9, mapk8a, mapk8b, mapk10) -> foxo1a group (phosphorylation)
- 121937873 [STK4] -> foxo1a group (phosphorylation)
- nlk2/nlk1 -| foxo1a group (phosphorylation)
- igf3/igf1 -> igf1rb/igf1ra
- igf1rb/igf1ra -> irs2b group (irs2b, irs4b, si:ch73-335l21.1, si:ch211-284e13.4, 121962687 [IRS2])
- irs2b group -> pik3cb group (pik3cb, pik3cd, pik3r2, pik3r1, pik3r3b, 121951130 [PIK3CA_B_D], 121963985 [PIK3CA_B_D], 121938061 [PIK3R1_2_3], 121939825 [PIK3R1_2_3], 121951302 [PIK3R1_2_3])
- pik3cb group -> Phosphatidylinositol-3,4,5-trisphosphate
- Phosphatidylinositol-3,4,5-trisphosphate -> pdpk1b
- pdpk1b -> ikbkb/121954423 [IKBKA]/121958640 [IKBKA]; akt3b group (akt3b, akt2, akt1, akt3a, 121952131 [AKT]); sgk2b group (sgk2b, sgk1, sgk2a, sgk3, si:ch211-195b13.1, 121960980 [SGK3]) (phosphorylation)
- sgk2b group -| foxo1a group (phosphorylation)
- akt3b group -> ikbkb/121954423 [IKBKA]/121958640 [IKBKA] (phosphorylation)
- akt3b group -| foxo1a group (phosphorylation)
- ikbkb/121954423 [IKBKA]/121958640 [IKBKA] -| foxo1a group (phosphorylation)
- ikbkb/121954423 [IKBKA]/121958640 [IKBKA] -| ptena/ptenb
- ptena/ptenb -| Phosphatidylinositol-3,4,5-trisphosphate (dephosphorylation)
- ins/insb -> insra/insrb
- insra/insrb -> irs2b group
- setd7 -| foxo1a group (methylation)
- L-Glutamate -> grm1b/grm1a
- grm1b/grm1a --- agap2/121953310 [AGAP2]
- agap2/121953310 [AGAP2] -> pik3cb group (indirect effect)
- 121958089 [IL6] -> stat3 (indirect effect)
- stat3 -> foxo1a group
- il10 -> stat3 (indirect effect)
- csnk1e/121956210 [CSNK1E] -> foxo1a group (phosphorylation)
- mapk14a group (mapk14a, mapk13, mapk12a, mapk14b, mapk11, mapk12b, zgc:171775) -> foxo1a group (phosphorylation)
- cdk2 -| foxo1a group (phosphorylation)
- prmt1 -> foxo1a group (methylation)
- usp7 -| foxo1a group
- foxo1a group => ccnb1 group (ccnb1, ccnp, ccnb3, 121940759 [CCNB2]); ccnd1 group (ccnd1, ccnd2a, ccndx, 121964884 [CCND1], 121961335 [CCND2]); cdkn2; cdkn2d; cdkn1a/cdkn1d; cdkn1bb/cdkn1ba; plk1 group (plk1, plk2b, plk3, plk4); gadd45aa group (gadd45aa, 121941088 [GADD45], 121941089 [GADD45], 121953863 [GADD45], 121966386 [GADD45]); cd40lg/faslg; bcl2l11; tnfsf10/121953865 [TNFSF10]; bcl6ab/bcl6aa; bnip4/zgc:73226; atg12; gabarapl2/zgc:92606/121962303 [GABARAP]; cat; sod2; atm; pck2/pck1; g6pc1a.1 group (g6pc1a.1, g6pc3, g6pc1a.2, 121949431 [G6PC], 121957029 [G6PC]); il7r; klf2b/121964806 [KLF2]; s1pr1/s1pr4; rag1/rag2; fbxo32/fbxo25; 121954590 [DEPP1]
- egf -> egfra
- egfra -> grb2a/grb2b
- grb2a/grb2b -> sos2
- sos2 -> hrasb/kras/121956927 [KRAS]
- hrasb/kras/121956927 [KRAS] -> braf/raf1a/araf
- braf/raf1a/araf -> map2k1/map2k2a/map2k2b (phosphorylation)
- map2k1/map2k2a/map2k2b -> mapk1/mapk3 (phosphorylation)
- mapk1/mapk3 -| foxo1a group (phosphorylation)

Genes
- pik3cb (121942910): phosphatidylinositol 4,5-bisphosphate 3-kinase catalytic subunit beta isoform [K00922; EC 2.7.1.153]
- pik3cd (121947071): phosphatidylinositol 4,5-bisphosphate 3-kinase catalytic subunit delta isoform isoform X1 [K00922; EC 2.7.1.153]
- 121951130: phosphatidylinositol 4,5-bisphosphate 3-kinase catalytic subunit alpha isoform [K00922; EC 2.7.1.153]
- 121963985: phosphatidylinositol 4,5-bisphosphate 3-kinase catalytic subunit alpha isoform-like isoform X1 [K00922; EC 2.7.1.153]
- 121949431: glucose-6-phosphatase 2-like [K01084; EC 3.1.3.9]
- 121957029: glucose-6-phosphatase catalytic subunit 1-like [K01084; EC 3.1.3.9]
- g6pc1a.1 (121958370): glucose-6-phosphatase a, catalytic subunit, tandem duplicate 1 [K01084; EC 3.1.3.9]
- g6pc3 (121959177): glucose-6-phosphatase 3 [K01084; EC 3.1.3.9]
- g6pc1a.2 (121959223): glucose-6-phosphatase catalytic subunit 1 [K01084; EC 3.1.3.9]
- ptena (121954358): phosphatase and tensin homolog A isoform X1 [K01110; EC 3.1.3.16, 3.1.3.48, 3.1.3.67]
- ptenb (121958959): phosphatidylinositol 3,4,5-trisphosphate 3-phosphatase and dual-specificity protein phosphatase PTEN-like [K01110; EC 3.1.3.16, 3.1.3.48, 3.1.3.67]
- pck2 (121960432): phosphoenolpyruvate carboxykinase [GTP], mitochondrial [K01596; EC 4.1.1.32]
- pck1 (121960584): phosphoenolpyruvate carboxykinase, cytosolic [GTP] [K01596; EC 4.1.1.32]
- cdk2 (121953320): cyclin-dependent kinase 2 [K02206; EC 2.7.11.22]
- 121938061: phosphatidylinositol 3-kinase regulatory subunit alpha [K02649]
- 121939825: phosphatidylinositol 3-kinase regulatory subunit gamma-like [K02649]
- 121951302: phosphatidylinositol 3-kinase regulatory subunit gamma-like [K02649]
- pik3r2 (121951926): phosphatidylinositol 3-kinase regulatory subunit beta [K02649]
- pik3r1 (121959511): phosphatidylinositol 3-kinase regulatory subunit alpha [K02649]
- pik3r3b (121962939): LOW QUALITY PROTEIN: phosphoinositide-3-kinase, regulatory subunit 3b (gamma) [K02649]
- hrasb (121949870): HRas proto-oncogene, GTPase b [K02833]
- sos2 (121953241): son of sevenless homolog 2 isoform X1 [K03099]
- cat (121950053): LOW QUALITY PROTEIN: catalase [K03781; EC 1.11.1.6]
- skp2 (121959762): S-phase kinase-associated protein 2 isoform X1 [K03875]
- s1pr1 (121940478): sphingosine 1-phosphate receptor 1 [K04288]
- s1pr4 (121941261): sphingosine 1-phosphate receptor 4 [K04293]
- egf (121947780): pro-epidermal growth factor [K04357]
- egfra (121951033): epidermal growth factor receptor [K04361; EC 2.7.10.1]
- grb2a (121942232): growth factor receptor-bound protein 2-like isoform X1 [K04364]
- grb2b (121956174): growth factor receptor-bound protein 2b [K04364]
- braf (121961201): serine/threonine-protein kinase B-raf isoform X1 [K04365; EC 2.7.11.1]
- raf1a (121946649): raf-1 proto-oncogene, serine/threonine kinase a isoform X1 [K04366; EC 2.7.11.1]
- map2k1 (121950008): dual specificity mitogen-activated protein kinase kinase 1 [K04368; EC 2.7.12.2]
- map2k2a (121938842): dual specificity mitogen-activated protein kinase kinase 2a [K04369; EC 2.7.12.2]
- map2k2b (121951784): dual specificity mitogen-activated protein kinase kinase 2b [K04369; EC 2.7.12.2]
- mapk1 (121944320): mitogen-activated protein kinase 1 [K04371; EC 2.7.11.24]
- mapk3 (121956713): mitogen-activated protein kinase 3 [K04371; EC 2.7.11.24]
- 121945114: TGF-beta receptor type-2-like [K04388; EC 2.7.11.30]
- tgfbr2l (121948665): TGF-beta receptor type-2-like [K04388; EC 2.7.11.30]
- tgfbr2a (121957662): TGF-beta receptor type-2-like [K04388; EC 2.7.11.30]
- cd40lg (121948288): tumor necrosis factor ligand superfamily member 6 [K04389]
- faslg (121965450): tumor necrosis factor ligand superfamily member 6 [K04389]
- 121941088: growth arrest and DNA damage-inducible protein GADD45 beta-like [K04402]
- 121941089: growth arrest and DNA damage-inducible protein GADD45 beta-like [K04402]
- gadd45aa (121951313): growth arrest and DNA-damage-inducible, alpha, a [K04402]
- 121953863: growth arrest and DNA damage-inducible protein GADD45 beta-like [K04402]
- 121966386: growth arrest and DNA damage-inducible protein GADD45 gamma-like [K04402]
- 121937873: serine/threonine-protein kinase 4-like [K04411]
- mapk9 (121947706): mitogen-activated protein kinase 9 [K04440; EC 2.7.11.24]
- mapk8a (121954271): mitogen-activated protein kinase 8 isoform X1 [K04440; EC 2.7.11.24]
- mapk8b (121958808): LOW QUALITY PROTEIN: mitogen-activated protein kinase 8 [K04440; EC 2.7.11.24]
- mapk10 (121959676): mitogen-activated protein kinase 10 isoform X1 [K04440; EC 2.7.11.24]
- mapk14a (121946583): mitogen-activated protein kinase 14A isoform X1 [K04441; EC 2.7.11.24]
- mapk13 (121946587): mitogen-activated protein kinase 13 [K04441; EC 2.7.11.24]
- zgc:171775 (121947552): STKc_p38 domain-containing protein [K04441; EC 2.7.11.24]
- mapk12a (121950748): mitogen-activated protein kinase 12 [K04441; EC 2.7.11.24]
- mapk14b (121952837): mitogen-activated protein kinase 14B [K04441; EC 2.7.11.24]
- mapk11 (121961086): mitogen-activated protein kinase 11 [K04441; EC 2.7.11.24]
- mapk12b (121961232): mitogen-activated protein kinase 12b [K04441; EC 2.7.11.24]
- akt3b (121941580): RAC-gamma serine/threonine-protein kinase [K04456; EC 2.7.11.1]
- akt2 (121943028): RAC-beta serine/threonine-protein kinase [K04456; EC 2.7.11.1]
- 121952131: RAC-beta serine/threonine-protein kinase-like [K04456; EC 2.7.11.1]
- akt1 (121953281): RAC-alpha serine/threonine-protein kinase [K04456; EC 2.7.11.1]
- akt3a (121954611): RAC-gamma serine/threonine-protein kinase isoform X1 [K04456; EC 2.7.11.1]
- 121954423: inhibitor of nuclear factor kappa-B kinase subunit alpha-like isoform X1 [K04467; EC 2.7.11.10]
- 121958640: inhibitor of nuclear factor kappa-B kinase subunit alpha-like [K04467; EC 2.7.11.10]
- nlk2 (121942860): serine/threonine-protein kinase NLK [K04468; EC 2.7.11.24]
- nlk1 (121956362): nemo-like kinase, type 1 [K04468; EC 2.7.11.24]
- crebbpa (121941821): LOW QUALITY PROTEIN: histone lysine acetyltransferase CREBBP [K04498; EC 2.3.1.48]
- ep300b (121956602): histone acetyltransferase p300 isoform X1 [K04498; EC 2.3.1.48]
- crebbpb (121956819): CREB binding protein b isoform X1 [K04498; EC 2.3.1.48]
- ep300a (121959159): histone acetyltransferase p300 isoform X1 [K04498; EC 2.3.1.48]
- 121939292: mothers against decapentaplegic homolog 4 [K04501]
- 121944631: mothers against decapentaplegic homolog 4 [K04501]
- smad10a (121957650): mothers against decapentaplegic homolog 4 [K04501]
- smad4a (121959609): mothers against decapentaplegic homolog 4 [K04501]
- ccnd1 (121950245): G1/S-specific cyclin-D1 [K04503]
- ccnd1 (121964485): G1/S-specific cyclin-D1 [K04503]
- 121964884: G1/S-specific cyclin-D1-like [K04503]
- ins (121938184): insulin [K04526]
- insb (121948354): preproinsulin b [K04526]
- insra (121950966): LOW QUALITY PROTEIN: insulin receptor a [K04527; EC 2.7.10.1]
- insrb (121966672): insulin receptor b [K04527; EC 2.7.10.1]
- sod2 (121962358): superoxide dismutase [Mn], mitochondrial [K04564; EC 1.15.1.1]
- grm1b (121954147): metabotropic glutamate receptor 1b [K04603]
- grm1a (121955656): LOW QUALITY PROTEIN: metabotropic glutamate receptor 1 [K04603]
- tgfbr1b (121960376): TGF-beta receptor type-1b [K04674; EC 2.7.11.30]
- cdkn2 (121942416): cyclin-dependent kinase inhibitor 2B [K04685]
- stat3 (121956091): signal transducer and activator of transcription 3 isoform X1 [K04692]
- 121953865: tumor necrosis factor ligand superfamily member 10 [K04721]
- tnfsf10 (121960904): tumor necrosis factor ligand superfamily member 10 [K04721]
- atm (121943262): serine-protein kinase ATM [K04728; EC 2.7.11.1]
- il7r (121960269): interleukin 7 receptor [K05072]
- igf1rb (121941149): insulin-like growth factor 1b receptor [K05087; EC 2.7.10.1]
- igf1ra (121949679): insulin-like growth factor 1a receptor isoform X1 [K05087; EC 2.7.10.1]
- 121958089: interleukin 6 [K05405]
- il10 (121950263): interleukin-10 [K05443]
- igf3 (121947581): insulin-like growth factor 3 [K05459]
- igf1 (121961360): insulin-like growth factor I [K05459]
- ccnb1 (121960227): G2/mitotic-specific cyclin-B1 [K05868]
- pdpk1b (121958807): 3-phosphoinositide-dependent protein kinase 1 [K06276; EC 2.7.11.1]
- cdkn2d (121966333): cyclin-dependent kinase inhibitor 2D [K06623]
- cdkn1bb (121950598): cyclin-dependent kinase inhibitor 1B [K06624]
- cdkn1ba (121961347): cyclin-dependent kinase inhibitor 1B [K06624]
- cdkn1a (121951189): cyclin-dependent kinase inhibitor 1A [K06625]
- cdkn1d (121961391): cyclin-dependent kinase inhibitor 1A [K06625]
- plk1 (121942648): serine/threonine-protein kinase PLK1 [K06631; EC 2.7.11.21]
- mdm2 (121961511): LOW QUALITY PROTEIN: E3 ubiquitin-protein ligase Mdm2 [K06643; EC 2.3.2.27]
- irs2b (121949440): insulin receptor substrate 2 [K07187]
- irs4b (121961832): insulin receptor substrate 2-B [K07187]
- 121962687: insulin receptor substrate 2-like [K07187]
- 121961951: LOW QUALITY PROTEIN: solute carrier family 2, facilitated glucose transporter member 4-like [K07191]
- 121964079: solute carrier family 2, facilitated glucose transporter member 4-like [K07191]
- prkaa2 (121940022): 5'-AMP-activated protein kinase catalytic subunit alpha-2 [K07198; EC 2.7.11.31]
- prkaa1 (121959651): 5'-AMP-activated protein kinase catalytic subunit alpha-1 [K07198; EC 2.7.11.31]
- prkaa1 (121959685): 5'-AMP-activated protein kinase catalytic subunit alpha-1 [K07198; EC 2.7.11.31]
- prkab1b (121944865): 5'-AMP-activated protein kinase, regulatory beta subunit [K07199]
- prkab2 (121951008): 5'-AMP-activated protein kinase, regulatory beta subunit [K07199]
- prkab1a (121960158): 5'-AMP-activated protein kinase, regulatory beta subunit [K07199]
- prkag3b (121948724): 5'-AMP-activated protein kinase, regulatory gamma subunit [K07200]
- prkag2b (121951088): 5'-AMP-activated protein kinase, regulatory gamma subunit [K07200]
- prkag1 (121955793): 5'-AMP-activated protein kinase, regulatory gamma subunit [K07200]
- prkag3a (121962770): 5'-AMP-activated protein kinase, regulatory gamma subunit [K07200]
- foxo1a (121942960): forkhead box protein O1-A [K07201]
- 121952132: forkhead box protein O1-A-like [K07201]
- ikbkb (121944151): inhibitor of nuclear factor kappa-B kinase subunit beta [K07209; EC 2.7.11.10]
- stk11 (121951259): serine/threonine-protein kinase STK11 [K07298; EC 2.7.11.1]
- kras (121949688): GTPase KRas isoform X1 [K07827]
- 121956927: zgc:55558 [K07827]
- atg12 (121946158): ubiquitin-like protein ATG12 [K08336]
- zgc:92606 (121945307): gamma-aminobutyric acid receptor-associated protein-like 1 [K08341]
- gabarapl2 (121949752): gamma-aminobutyric acid receptor-associated protein-like 2 [K08341]
- 121962303: gamma-aminobutyric acid receptor-associated protein [K08341]
- araf (121943992): serine/threonine-protein kinase A-Raf [K08845; EC 2.7.11.1]
- plk2b (121944753): serine/threonine-protein kinase PLK2b [K08861; EC 2.7.11.21]
- plk3 (121951134): serine/threonine-protein kinase PLK3 [K08862; EC 2.7.11.21]
- plk4 (121953502): serine/threonine-protein kinase PLK4 isoform X1 [K08863; EC 2.7.11.21]
- 121956210: casein kinase I [K08960; EC 2.7.11.1]
- csnk1e (121958607): casein kinase I [K08960; EC 2.7.11.1]
- foxg1c (121942807): forkhead box protein G1c [K09385]
- foxg1a (121954016): forkhead box protein G1 [K09385]
- 121954225: forkhead box protein G1-like [K09385]
- foxo3a (121953155): forkhead box protein O3a [K09408]
- foxo3b (121955198): forkhead box protein O3B [K09408]
- foxo6b (121957864): forkhead box protein O6b [K09408]
- ccnd2a (121949734): G1/S-specific cyclin-D2a [K10151]
- ccndx (121957267): cyclin Dx [K10151]
- 121961335: G1/S-specific cyclin-D2-like [K10151]
- fbxo32 (121945847): F-box only protein 32 [K10305]
- fbxo25 (121955663): F-box only protein 25 isoform X1 [K10305]
- rag1 (121949718): V(D)J recombination-activating protein 1 [K10628; EC 2.3.2.27]
- rag2 (121950514): recombination-activating protein 2 [K10988]
- sirt1 (121954969): NAD-dependent protein deacetylase sirtuin-1 [K11411; EC 2.3.1.286]
- setd7 (121948402): [histone H3]-lysine4 N-methyltransferase [K11431; EC 2.1.1.364]
- prmt1 (121956499): type I protein arginine methyltransferase [K11434; EC 2.1.1.319]
- usp7 (121956159): ubiquitin carboxyl-terminal hydrolase 7 isoform X1 [K11838; EC 3.4.19.12]
- foxo4 (121947765): forkhead box protein O4 [K12358]
- sgk2b (121945541): serine/threonine-protein kinase Sgk2b [K13302; EC 2.7.11.1]
- sgk1 (121955154): serine/threonine-protein kinase Sgk1 [K13302; EC 2.7.11.1]
- si:ch211-195b13.1 (121957512): STKc_SGK domain-containing protein isoform X1 [K13302; EC 2.7.11.1]
- sgk2a (121947482): serine/threonine-protein kinase Sgk2 [K13303; EC 2.7.11.1]
- sgk3 (121960651): serine/threonine-protein kinase Sgk3 [K13304; EC 2.7.11.1]
- 121960980: serine/threonine-protein kinase Sgk3-like [K13304; EC 2.7.11.1]
- tgfb1a (121943219): transforming growth factor, beta 1a [K13375]
- tgfb2 (121946355): transforming growth factor beta-2 proprotein [K13376]
- tgfb5 (121947966): transforming growth factor beta-2 proprotein [K13376]
- tgfb3 (121953311): transforming growth factor beta-3 [K13377]
- 121955433: transforming growth factor beta-3 [K13377]
- bnip4 (121954520): BCL2/adenovirus E1B 19 kDa protein-interacting protein 3-like [K15464]
- zgc:73226 (121959585): BCL2/adenovirus E1B 19 kDa protein-interacting protein 3 [K15464]
- bcl6ab (121951693): BCL6A transcription repressor b [K15618]
- bcl6aa (121964891): BCL6A transcription repressor a [K15618]
- si:ch73-335l21.1 (121939025): insulin receptor substrate 1-B [K16172]
- si:ch211-284e13.4 (121952980): insulin receptor substrate 1-B [K16172]
- bcl2l11 (121955016): Bcl-2-like protein 11 [K16341]
- klf2b (121951791): Krueppel-like factor 2b [K17845]
- 121964806: Krueppel-like factor 2 [K17845]
- 121946167: forkhead box protein O3-like [K17847]
- agap2 (121946751): Arf-GAP with GTPase, ANK repeat and PH domain-containing protein 2 [K17848]
- 121953310: Arf-GAP with GTPase, ANK repeat and PH domain-containing protein 2 [K17848]
- 121940759: G2/mitotic-specific cyclin-B2 [K21770]
- ccnp (121943540): cyclin N-terminal domain-containing protein 2 isoform X1 [K21770]
- ccnb3 (121962222): G2/mitotic-specific cyclin-B3 [K21771]
- smad3a (121946943): mothers against decapentaplegic homolog 3 [K23605]
- smad3b (121950283): mothers against decapentaplegic homolog 3 [K23605]
- 121964791: mothers against decapentaplegic homolog 3 [K23605]
- 121954590: protein DEPP1 [K27679]
